Lipoic acid metabolism in Strongylocentrotus purpuratus
Subsystem of Path2Models BMID000000141635, a genome-scale metabolic model of Strongylocentrotus purpuratus. It holds 5 reactions and 3 genes.
The model assigns no subsystems; reactions are grouped by the KEGG pathway of their KEGG reaction, so a group may be only a fragment of its pathway. Arrows are two-way because the pipeline did not curate directions.

1. protein N6-(octanoyl)lysine:sulfur sulfurtransferase, EC 2.8.1.8
   2 5'-deoxyadenosine + 2 L-methionine zwitterion + a [lipoyl-carrier protein] N6-lipoyl-L-lysine <-> 2 S-adenosyl-L-methionine + Protein N6-(octanoyl)lysine + 2 a sulfur acceptor  (intracellular)
   Genes: LOC593424

2. octanoyl-[acp]:protein N6-octanoyltransferase, EC 2.3.1.181
   apoprotein + octanoyl-[acyl-carrier protein] <-> Protein N6-(octanoyl)lysine + holo-[acyl-carrier protein]  (intracellular)
   Genes: lipt2

3. lipoyl-[acp]:protein N6-lipoyltransferase, EC 2.3.1.181
   holo-[acyl-carrier protein] + a [lipoyl-carrier protein] N6-lipoyl-L-lysine <-> Lipoyl-[acp] + apoprotein  (intracellular)
   Genes: lipt2

4. octanoyl-[acp]:sulfur sulfurtransferase, EC 2.8.1.8
   2 5'-deoxyadenosine + 2 L-methionine zwitterion + Lipoyl-[acp] <-> 2 S-adenosyl-L-methionine + 2 a sulfur acceptor + octanoyl-[acyl-carrier protein]  (intracellular)
   Genes: LOC593424

5. R07771, EC 2.7.7.63
   AMP + a [lipoyl-carrier protein] N6-lipoyl-L-lysine <-> lipoyl-AMP(1-) + apoprotein  (intracellular)
   Genes: lipt1

Genes: LOC593424, lipt2, lipt1